Arginine and proline metabolism - Amycolatopsis orientalis
KEGG pathway aori00330
Organism: Amycolatopsis orientalis (Prokaryotes > Bacteria > Actinomycetota > Amycolatopsis)
Projected from a reference pathway through KEGG orthologs, so not all of it need apply to this organism.
Class: Metabolism > Amino acid metabolism

[Proline metabolism (module M00972, complete in this genome)]
(1) L-Ornithine <=> L-Glutamate 5-semialdehyde. L-Ornithine + 2-Oxoglutarate <=> L-Glutamate 5-semialdehyde + L-Glutamate (R00667, EC 2.6.1.13). Catalysed by ornithine--oxo-acid transaminase: SD37_14430.
(2) L-Glutamate 5-semialdehyde <=> (S)-1-Pyrroline-5-carboxylate. L-Glutamate 5-semialdehyde <=> (S)-1-Pyrroline-5-carboxylate + H2O (R03314). Non-enzymatic.
(3) (S)-1-Pyrroline-5-carboxylate <=> L-Proline. L-Proline + NAD+ <=> (S)-1-Pyrroline-5-carboxylate + NADH + H+ (R01248, EC 1.5.1.2). Catalysed by pyrroline-5-carboxylate reductase: SD37_20370, SD37_38880. Alternatively: L-Proline + NADP+ <=> (S)-1-Pyrroline-5-carboxylate + NADPH + H+ (R01251, EC 1.5.1.2). Catalysed by pyrroline-5-carboxylate reductase: SD37_20370, SD37_38880.
(4) L-Proline => (S)-1-Pyrroline-5-carboxylate. L-Proline + Quinone <=> (S)-1-Pyrroline-5-carboxylate + Hydroquinone (R01253, EC 1.5.5.2). Catalysed by proline dehydrogenase: SD37_14345.

[Polyamine biosynthesis, arginine => ornithine => putrescine (module M00134, complete in this genome)]
(1) L-Arginine => L-Ornithine. L-Arginine + H2O <=> L-Ornithine + Urea (R00551, EC 3.5.3.1). Catalysed by arginase: SD37_26565, SD37_29935, SD37_32545. Alternatively: L-Arginine + 2 H2O <=> L-Ornithine + CO2 + 2 Ammonia (R13308, EC 3.5.3.27). Catalysed by arginine dihydrolase: SD37_38465, SD37_16145.
(2) L-Ornithine => Putrescine. L-Ornithine <=> Putrescine + CO2 (R00670, EC 4.1.1.17). Catalysed by ornithine decarboxylase: SD37_22325.

[Proline biosynthesis, glutamate => proline (module M00015, complete in this genome)]
(1) L-Glutamate => L-Glutamyl 5-phosphate. ATP + L-Glutamate <=> ADP + L-Glutamyl 5-phosphate (R00239, EC 2.7.2.11). Catalysed by glutamate 5-kinase: SD37_31140.
(2) L-Glutamyl 5-phosphate => L-Glutamate 5-semialdehyde. L-Glutamate 5-semialdehyde + Orthophosphate + NADP+ <=> L-Glutamyl 5-phosphate + NADPH + H+ (R03313, EC 1.2.1.41). Catalysed by glutamate-5-semialdehyde dehydrogenase: SD37_08550.
(3) L-Glutamate 5-semialdehyde <=> (S)-1-Pyrroline-5-carboxylate. L-Glutamate 5-semialdehyde <=> (S)-1-Pyrroline-5-carboxylate + H2O (R03314). Non-enzymatic.
(4) (S)-1-Pyrroline-5-carboxylate <=> L-Proline. Reaction R01251 (SD37_20370, SD37_38880), as in step 3 of module M00972.

[GABA biosynthesis, eukaryotes, putrescine => GABA (module M00135, complete in this genome)]
(1) Putrescine => N-Acetylputrescine. Reaction R01156. No gene is listed for this step.
(2) N-Acetylputrescine => N4-Acetylaminobutanal. N-Acetylputrescine + H2O + Oxygen <=> N4-Acetylaminobutanal + Ammonia + Hydrogen peroxide (R04025, EC 1.4.3.4). Catalysed by monoamine oxidase: SD37_33410.
(3) N4-Acetylaminobutanal => 4-Acetamidobutanoate. N4-Acetylaminobutanal + NAD+ + H2O <=> 4-Acetamidobutanoate + NADH + H+ (R05050, EC 1.2.1.3). Catalysed by aldehyde dehydrogenase (NAD+): SD37_20705, SD37_36820, SD37_09460.
(4) 4-Acetamidobutanoate => 4-Aminobutanoate. Reaction R01987. No gene is listed for this step.

[Polyamine biosynthesis, arginine => agmatine => putrescine => spermidine (module M00133, partly present)]
(1) L-Arginine => Agmatine. L-Arginine <=> Agmatine + CO2 (R00566, EC 4.1.1.19). Catalysed by arginine decarboxylase: SD37_20535.
(2) Agmatine => Putrescine. Reaction R01157. No gene is listed for this step.
(3) New starting compound: S-Adenosyl-L-methionine => S-Adenosylmethioninamine. S-Adenosyl-L-methionine + H+ <=> S-Adenosylmethioninamine + CO2 (R00178, EC 4.1.1.50). Catalysed by S-adenosylmethionine decarboxylase: SD37_22320.
(4) S-Adenosylmethioninamine + Putrescine => Spermidine. S-Adenosylmethioninamine + Putrescine <=> 5'-Methylthioadenosine + Spermidine (R01920, EC 2.5.1.16). Catalysed by spermidine synthase: SD37_22315.

[Further reactions]
L-Glutamate 5-semialdehyde => L-Glutamate. L-Glutamate 5-semialdehyde + NADP+ + H2O <=> L-Glutamate + NADPH + H+ (R13148, EC 1.2.1.88). Catalysed by 1-pyrroline-5-carboxylate dehydrogenase: SD37_14340.
N(omega)-Hydroxyarginine => Nitric oxide. 2 N(omega)-Hydroxyarginine + Reduced flavodoxin + 2 Oxygen <=> 2 L-Citrulline + 2 Nitric oxide + Oxidized flavodoxin + 2 H2O (R11713, EC 1.14.14.47). Catalysed by nitric-oxide synthase, bacterial: SD37_15645.
4-Guanidinobutanamide => 4-Guanidinobutanoate. 4-Guanidinobutanamide + H2O <=> 4-Guanidinobutanoate + Ammonia (R03180, EC 3.5.1.4). Catalysed by amidase: amiE (SD37_31780), SD37_35130, SD37_39115, SD37_05970, SD37_15905, SD37_18670.
L-Arginine => N(omega)-Hydroxyarginine. 2 L-Arginine + 2 Reduced flavodoxin + 2 Oxygen <=> 2 N(omega)-Hydroxyarginine + 2 Oxidized flavodoxin + 2 H2O (R11712, EC 1.14.14.47). Catalysed by nitric-oxide synthase, bacterial: SD37_15645.
4-Aminobutyraldehyde => 4-Aminobutanoate. 4-Aminobutyraldehyde + NADP+ + H2O <=> 4-Aminobutanoate + NADPH + H+ (R01986, EC 1.2.1.3). Catalysed by aldehyde dehydrogenase (NAD+): SD37_20705, SD37_36820, SD37_09460.
4-Aminobutyraldehyde => 4-Aminobutanoate. 4-Aminobutyraldehyde + NAD+ + H2O <=> 4-Aminobutanoate + NADH + H+ (R02549, EC 1.2.1.3). Catalysed by aldehyde dehydrogenase (NAD+): SD37_20705, SD37_36820, SD37_09460.
Putrescine => N-Acetylputrescine. Acetyl-CoA + Putrescine <=> CoA + N-Acetylputrescine (R01154, EC 2.3.1.57). Catalysed by diamine N-acetyltransferase: SD37_33530.
Putrescine => 4-Aminobutyraldehyde. Putrescine + Pyruvate <=> 4-Aminobutyraldehyde + L-Alanine (R08714, EC 2.6.1.113). Catalysed by putrescine---pyruvate transaminase: SD37_07200.
Creatinine <=> Creatine. Creatinine + H2O <=> Creatine (R01884, EC 3.5.2.10). Catalysed by creatinine amidohydrolase: SD37_32395, SD37_34585.
Creatinine => N-Methylhydantoin. Creatinine + H2O <=> N-Methylhydantoin + Ammonia (R02922, EC 3.5.4.21). Catalysed by cytosine/creatinine deaminase: SD37_15395.
N-Methylhydantoin <=> N-Carbamoylsarcosine. ATP + N-Methylhydantoin + 2 H2O <=> ADP + Orthophosphate + N-Carbamoylsarcosine (R03187, EC 3.5.2.14). Catalysed by N-methylhydantoinase A: SD37_07175, SD37_10760; N-methylhydantoinase B: SD37_07180, SD37_10765.
L-Glutamate 5-semialdehyde => L-Glutamate. L-Glutamate 5-semialdehyde + NAD+ + H2O <=> L-Glutamate + NADH + H+ (R00245, EC 1.2.1.88). Catalysed by 1-pyrroline-5-carboxylate dehydrogenase: SD37_14340.
(S)-1-Pyrroline-5-carboxylate => L-Glutamate. (S)-1-Pyrroline-5-carboxylate + NAD+ + 2 H2O <=> L-Glutamate + NADH + H+ (R00707, EC 1.2.1.88). Catalysed by 1-pyrroline-5-carboxylate dehydrogenase: SD37_14340.
L-1-Pyrroline-3-hydroxy-5-carboxylate => Hydroxyproline. Hydroxyproline + NAD+ <=> L-1-Pyrroline-3-hydroxy-5-carboxylate + NADH + H+ (R03291, EC 1.5.1.2). Catalysed by pyrroline-5-carboxylate reductase: SD37_20370, SD37_38880.
L-1-Pyrroline-3-hydroxy-5-carboxylate => Hydroxyproline. Hydroxyproline + NADP+ <=> L-1-Pyrroline-3-hydroxy-5-carboxylate + NADPH + H+ (R03293, EC 1.5.1.2). Catalysed by pyrroline-5-carboxylate reductase: SD37_20370, SD37_38880.
L-4-Hydroxyglutamate semialdehyde => L-erythro-4-Hydroxyglutamate. L-erythro-4-Hydroxyglutamate + NADH + H+ <=> L-4-Hydroxyglutamate semialdehyde + NAD+ + H2O (R05051, EC 1.2.1.88). Catalysed by 1-pyrroline-5-carboxylate dehydrogenase: SD37_14340.
L-erythro-4-Hydroxyglutamate => (4R)-4-Hydroxy-2-oxoglutarate. L-erythro-4-Hydroxyglutamate + 2-Oxoglutarate <=> (4R)-4-Hydroxy-2-oxoglutarate + L-Glutamate (R05052, EC 2.6.1.1). Catalysed by aspartate aminotransferase: SD37_38085, SD37_16750.
L-1-Pyrroline-3-hydroxy-5-carboxylate => L-erythro-4-Hydroxyglutamate. L-1-Pyrroline-3-hydroxy-5-carboxylate + NAD+ + 2 H2O <=> L-erythro-4-Hydroxyglutamate + NADH + H+ (R04444, EC 1.2.1.88). Catalysed by 1-pyrroline-5-carboxylate dehydrogenase: SD37_14340.
L-1-Pyrroline-3-hydroxy-5-carboxylate => L-erythro-4-Hydroxyglutamate. L-1-Pyrroline-3-hydroxy-5-carboxylate + NADP+ + 2 H2O <=> L-erythro-4-Hydroxyglutamate + NADPH + H+ (R04445, EC 1.2.1.88). Catalysed by 1-pyrroline-5-carboxylate dehydrogenase: SD37_14340.
L-Proline <=> D-Proline (R01255, EC 5.1.1.4). Catalysed by proline racemase: SD37_18550.
D-Proline => 1-Pyrroline-2-carboxylate. D-Proline + Oxygen <=> 1-Pyrroline-2-carboxylate + Hydrogen peroxide (R02894, EC 1.4.3.3). Catalysed by D-amino-acid oxidase: SD37_14420.
Peptide => L-Proline. Peptide + H2O <=> L-Proline + Peptide (R00135, EC 3.4.11.5). Catalysed by proline iminopeptidase: SD37_22425, SD37_31895, SD37_32285, SD37_35200, SD37_19230.

[Other genes on the map]
SD37_14120: agmatinase [K25365; EC 3.5.3.7, 3.5.3.10]

[Modules complete in this genome]
Polyamine biosynthesis, arginine => ornithine => putrescine (M00134)
GABA biosynthesis, eukaryotes, putrescine => GABA (M00135)
Proline biosynthesis, glutamate => proline (M00015)
Proline degradation, proline => glutamate (M00970)
Proline metabolism (M00972)
